Organism: Pichia membranifaciens NRRL Y-2026. Proteins placed by automatic annotation (unreviewed entries).

Sub-pathway: L-alpha-aminoadipate from 2-oxoglutarate
Step 1 of 5: homocitrate synthase (EC 2.3.3.14). Genes: PICMEDRAFT_74517 (A0A1E3NFC5), PICMEDRAFT_71308 (A0A1E3NM55)
  acetyl-CoA + 2-oxoglutarate + H2O = (2R)-homocitrate + CoA + H(+) [RHEA:12929]
Step 3 of 5: homoaconitate hydratase (EC 4.2.1.36). Genes: PICMEDRAFT_34691 (A0A1E3NIZ7)
  (2R,3S)-homoisocitrate = cis-homoaconitate + H2O [RHEA:15485]

Sub-pathway: L-lysine from L-alpha-aminoadipate (fungal route)
Step 1 of 3: L-2-aminoadipate reductase (EC 1.2.1.95); L-aminoadipate-semialdehyde dehydrogenase (EC 1.2.1.31). Genes: PICMEDRAFT_18343 (A0A1E3NE79)
  (S)-2-amino-6-oxohexanoate + AMP + diphosphate + NADP(+) = L-2-aminoadipate + NADPH + ATP + H(+) [RHEA:46936]
  (S)-2-amino-6-oxohexanoate + NADP(+) + H2O = L-2-aminoadipate + NADPH + 2 H(+) [RHEA:12304]
  (S)-2-amino-6-oxohexanoate + NAD(+) + H2O = L-2-aminoadipate + NADH + 2 H(+) [RHEA:12308]
Step 3 of 3: saccharopine dehydrogenase (NAD(+), L-lysine-forming) (EC 1.5.1.7). Genes: PICMEDRAFT_10847 (A0A1E3NPA4)
  L-saccharopine + NAD(+) + H2O = L-lysine + 2-oxoglutarate + NADH + H(+) [RHEA:12440]

Pathway: L-lysine biosynthesis via AAA pathway (amino-acid biosynthesis) in Pichia membranifaciens NRRL Y-2026.
